vitamin E biosynthesis (tocotrienols) in Scytosiphon promiscuus
Subsystem of 16bestgem Scytosiphon promiscuus MALE, a genome-scale metabolic model of Scytosiphon promiscuus. It holds 4 reactions and 3 genes.

reaction | equation | compartment | EC | gene rule | PMID
S-adenosyl-L-methionine:gamma-tocotrienol 5-O-methyltransferase | S-adenosyl-L-methionine + γ-tocotrienol -> S-adenosyl-L-homocysteine + α-tocotrienol + H+ | cytosol | - | (S_promiscuus_M_contig59_15914_1) or (S_promiscuus_M_contig30_9813_1) | -
S-adenosyl-L-methionine:delta-tocotrienol 5-O-methyltransferase | S-adenosyl-L-methionine + δ-tocotrienol -> S-adenosyl-L-homocysteine + β-tocotrienol + H+ | cytosol | - | (S_promiscuus_M_contig59_15914_1) or (S_promiscuus_M_contig30_9813_1) | -
geranylgeranyl-diphosphate:homogentisate geranylgeranyltransferase | geranylgeranyl diphosphate + homogentisate + H+ -> diphosphate + 2-methyl-6-geranylgeranyl-1,4-benzoquinol + CO2 | cytosol | - | S_promiscuus_M_contig32_10246_1 | -
S-adenosyl-L-methionine:6-geranylgeranyl-2-methylbenzene-1,4-diol C3-methyltransferase | S-adenosyl-L-methionine + 2-methyl-6-geranylgeranyl-1,4-benzoquinol -> S-adenosyl-L-homocysteine + 2,3-dimethyl-6-geranylgeranyl-1,4-benzoquinol + H+ | cytosol | - | (S_promiscuus_M_contig59_15914_1) or (S_promiscuus_M_contig30_9813_1) | -